Organism: Calamus simplicifolius
Source: MapMan bin assignment (PLAZA 5.0)

Genes assigned to this bin (2):
- CALSI_Maker00030677
- CALSI_Maker00038429

MapMan bin: Cytoskeleton organisation > actin and tubulin folding > CCT chaperonin folding complex > subunit zeta (CCT6)
Identifier: 20.3.1.6
Parent bin: Cytoskeleton organisation > actin and tubulin folding > CCT chaperonin folding complex
